MapMan bin: Cell wall organisation > hemicellulose > heteromannan > biosynthesis > galactoglucomannan galactosyltransferase (MUCI10)
Species: Oryza sativa Japonica Group
Database: MapMan bin assignment (MapMan store resource 541)
Identifier: 21.2.3.1.3
Parent bin: Cell wall organisation > hemicellulose > heteromannan > biosynthesis

Genes assigned to this bin (2):
- LOC4350696 (probable glycosyltransferase 6)
- LOC4330569 (probable glycosyltransferase 7)
